One subsystem of EMBL GEMs Pedobacter heparinus DSM 2366, a genome-scale metabolic model of Pedobacter heparinus DSM 2366: 4 reactions and 1 gene.
The model file names no subsystems; reactions are grouped by the subsystem or pathway that their identifiers have in BiGG, VMH, KEGG or MetaCyc, so a group may be only a fragment of its pathway.

- H2O + Xylan (4 backbone units, 1 glcur side chain) <-> D-Glucuronate + Xylotetraose in the cytosol. Alpha-glucuronidase, de-branching xylan, no gene assigned.
- 3 H2O + Xylotetraose <-> 4 D-Xylose in the cytosol. Exo-xylosidase, encoded by WP_015808097.1.
- 2 H2O + Xylotriose <-> 3 D-Xylose in the cytosol. Exo-xylosidase, encoded by WP_015808097.1.
- H2O + Xylobiose <-> 2 D-Xylose in the cytosol. Exo-xylosidase, encoded by WP_015808097.1.

Subsystem: Xylan Metabolism